Organism: Alteraurantiacibacter buctensis. Proteins placed by automatic annotation (unreviewed entries).

Sub-pathway: 5-phospho-alpha-D-ribose 1-diphosphate from D-ribose 5-phosphate (route I)
Step 1 of 1: ribose-phosphate diphosphokinase (EC 2.7.6.1). Genes: prs (GRI99_03205, A0A844YUT6)
  D-ribose 5-phosphate + ATP = 5-phospho-alpha-D-ribose 1-diphosphate + AMP + H(+) [RHEA:15609]

Pathway: 5-phospho-alpha-D-ribose 1-diphosphate biosynthesis (metabolic intermediate biosynthesis) in Alteraurantiacibacter buctensis.
